A KEGG organism pathway
Organism: Oncorhynchus clarkii lewisi (westslope cutthroat trout) (Eukaryotes > Animals > Fishes > other Teleostei)
Derived from the reference map by orthology, which does not show that the pathway is active here.

Reaction sequence 1 (genes listed for only part of it)
1. D-Glucose 1-phosphate => UDP-glucose. UTP + D-Glucose 1-phosphate <=> Diphosphate + UDP-glucose (R00289, EC 2.7.7.9). Catalysed by UTP--glucose-1-phosphate uridylyltransferase: 139370512, ugp2b (139413433), 139424700.
2. UDP-glucose => Amylose. UDP-glucose + Amylose <=> UDP + Amylose (R00292, EC 2.4.1.11). Catalysed by glycogen synthase: gys2 (139393309), 139402166, 139402183, 139421609; glycogenin: 139366869, 139373090, 139397189, 139414162, 139420121.
3. From the substrate of step 1: D-Glucose 1-phosphate => ADP-glucose. Reaction R00948. No gene is listed for this step.
4. ADP-glucose => Amylose. Reaction R02421. No gene is listed for this step.
5. Amylose <=> Starch (R02110, EC 2.4.1.18). Catalysed by 1,4-alpha-glucan branching enzyme: 139385592, gbe1a (139388709).

Reaction sequence 2
1. Starch => D-Glucose 1-phosphate. Starch + Orthophosphate <=> Amylose + D-Glucose 1-phosphate (R02111, EC 2.4.1.1). Catalysed by glycogen phosphorylase: pygl (139375443), 139384166, pygma (139388110), pygb (139411044), 139416171, 139418650; glycogen debranching enzyme: agla (139375980), 139386562, 139420381.
2. D-Glucose 1-phosphate <=> D-Glucose 6-phosphate (R08639, EC 5.4.2.2). Catalysed by phosphoglucomutase: 139386504, 139406803, pgm1 (139409479).

Further reactions
- D-Glucose => D-Glucose 6-phosphate. ATP + D-Glucose <=> ADP + D-Glucose 6-phosphate (R00299, EC 2.7.1.1, 2.7.1.2). Catalysed by hexokinase: 139370390, 139376946, hkdc1 (139381526), hk1 (139381528), 139389285, 139411073, 139422018, 139424584; glucokinase: 139389413, 139411131.
- D-Glucose 6-phosphate => D-Glucose. D-Glucose 6-phosphate + H2O <=> D-Glucose + Orthophosphate (R00303, EC 3.1.3.9). Catalysed by glucose-6-phosphatase: 139364815, 139368045, 139376495, 139376496, g6pc3 (139376798), 139406020.
- alpha,alpha-Trehalose => D-Glucose. alpha,alpha-Trehalose + H2O <=> 2 D-Glucose (R00010, EC 3.2.1.28). Catalysed by alpha,alpha-trehalase: 139382754, 139383198.
- D-Glucose 6-phosphate <=> D-Fructose 6-phosphate (R00771, EC 5.3.1.9). Catalysed by glucose-6-phosphate isomerase: gpia (139374960), gpib (139384761), 139411596.
- D-Glucose 1-phosphate => alpha-D-Glucose 1,6-bisphosphate. 3-Phospho-D-glyceroyl phosphate + D-Glucose 1-phosphate <=> 3-Phospho-D-glycerate + alpha-D-Glucose 1,6-bisphosphate (R01660, EC 2.7.1.106). Catalysed by glucose-1,6-bisphosphate synthase: pgm2l1 (139382319).
- Cellobiose => D-Glucose. Cellobiose + H2O <=> 2 D-Glucose (R00306, EC 3.2.1.21). Catalysed by beta-glucosidase: gba3 (139417171).
- Cellodextrin => Cellobiose + D-Glucose. Cellodextrin + (n-2) H2O <=> (n-2) D-Glucose + Cellobiose (R02887, EC 3.2.1.21). Catalysed by beta-glucosidase: gba3.
- Starch => D-Glucose. Starch + H2O <=> D-Glucose + Starch (R01790, EC 3.2.1.3). Catalysed by maltase-glucoamylase: si (139382256).
- Starch <=> Dextrin + Maltose (R02112, EC 3.2.1.1). Catalysed by alpha-amylase: amy2a (139375801), 139420359.
- Maltose => D-Glucose. Maltose + H2O <=> 2 D-Glucose (R00028, EC 3.2.1.20). Catalysed by maltase-glucoamylase: si; lysosomal alpha-glucosidase: gaa2 (139370020), 139398619, 139401928, 139401929.
- Dextrin => D-Glucose. Dextrin + H2O <=> D-Glucose + Dextrin (R01791, EC 3.2.1.3). Catalysed by maltase-glucoamylase: si.
- Maltodextrin => Maltose. Maltodextrin + H2O <=> Maltose (R11262, EC 3.2.1.1). Catalysed by alpha-amylase: amy2a, 139420359.
- UDP-glucose => D-Glucose 1-phosphate. UDP-glucose + H2O <=> UMP + D-Glucose 1-phosphate (R00287, EC 3.6.1.9). Catalysed by ectonucleotide pyrophosphatase/phosphodiesterase family member 1/3: 139373475, 139406972, enpp1 (139414987).
- Sucrose => D-Glucose + D-Fructose. Sucrose + H2O <=> D-Fructose + D-Glucose (R00801, EC 3.2.1.20). Catalysed by maltase-glucoamylase: si; lysosomal alpha-glucosidase: gaa2, 139398619, 139401928, 139401929.
- D-Fructose => D-Fructose 6-phosphate. ATP + D-Fructose <=> ADP + D-Fructose 6-phosphate (R00760, EC 2.7.1.1). Catalysed by hexokinase: 139370390, 139376946, hkdc1, hk1, 139389285, 139411073, 139422018, 139424584.
- beta-D-Glucoside => D-Glucose. beta-D-Glucoside + H2O <=> D-Glucose + ROH (R03527, EC 3.2.1.21). Catalysed by beta-glucosidase: gba3.

Other genes on the map
- pgm2 (139394580): phosphopentomutase isoform X1 [K15779; EC 5.4.2.2, 5.4.2.7]

Name of this pathway: Starch and sucrose metabolism - Oncorhynchus clarkii lewisi (westslope cutthroat trout)
KEGG pathway ocla00500
Class: Metabolism > Carbohydrate metabolism

Modules complete in this genome
- Glycogen degradation, glycogen => glucose-6P (M00855)
- Glycogen biosynthesis, glucose-1P => glycogen/starch (M00854)
